Coenzyme A biosynthesis in Saccharopolyspora rectivirgula

Class: Cofactor biosynthesis. Proteins placed by automatic annotation (unreviewed entries).

Sub-pathway: CoA from (R)-pantothenate
Step 1 of 5: pantothenate kinase (EC 2.7.1.33). Genes: coaX (GU90_15555, A0A073AVC6), coaA (GU90_08085, A0A073B0C6)
  (R)-pantothenate + ATP = (R)-4'-phosphopantothenate + ADP + H(+) [RHEA:16373]
Step 3 of 5: phosphopantothenoylcysteine decarboxylase (EC 4.1.1.36); phosphopantothenate--cysteine ligase (CTP) (EC 6.3.2.5). Genes: coaBC (GU90_07845, A0A073AYG0)
  N-[(R)-4-phosphopantothenoyl]-L-cysteine + H(+) = (R)-4'-phosphopantetheine + CO2 [RHEA:16793]
  (R)-4'-phosphopantothenate + L-cysteine + CTP = N-[(R)-4-phosphopantothenoyl]-L-cysteine + CMP + diphosphate + H(+) [RHEA:19397]
Step 4 of 5: pantetheine-phosphate adenylyltransferase (EC 2.7.7.3). Genes: coaD (GU90_17885, A0A073B5V3)
  (R)-4'-phosphopantetheine + ATP + H(+) = 3'-dephospho-CoA + diphosphate [RHEA:19801]
Step 5 of 5: dephospho-CoA kinase (EC 2.7.1.24). Genes: coaE (GU90_00565, A0A073B392)
  3'-dephospho-CoA + ATP = ADP + CoA + H(+) [RHEA:18245]
